Organism: Cenchrus purpureus
Source: MapMan bin assignment (PLAZA 5.0)

Genes assigned to this bin (5):
GWHGAORA050296, GWHGAORA044820, GWHGAORA019835, GWHGAORA019849, GWHGAORA020337

MapMan bin: Cytoskeleton organisation > microtubular network > microtubule Tubulin heterodimer formation > Augmin gamma-Tubulin Ring Complex recruiting complex > accessory component GIP1
Identifier: 20.1.2.2.10
Parent bin: Cytoskeleton organisation > microtubular network > microtubule Tubulin heterodimer formation > Augmin gamma-Tubulin Ring Complex recruiting complex
